Organism: Picathartes gymnocephalus. Proteins placed by automatic annotation (unreviewed entries).

Other members. Genes: Elp6 (PICGYM_R12078, A0A851BBZ7), Urm1 (PICGYM_R03237, A0A851BCS1)

Pathway: 5-methoxycarbonylmethyl-2-thiouridine-tRNA biosynthesis (trna modification) in Picathartes gymnocephalus.
